GDP-L-fucose biosynthesis via de novo pathway in Sinocyclocheilus grahami

Class: Nucleotide-sugar biosynthesis. Proteins placed by automatic annotation (unreviewed entries).

Sub-pathway: GDP-L-fucose from GDP-alpha-D-mannose
Step 1 of 2: GDP-mannose 4,6-dehydratase (EC 4.2.1.47). Genes: gmds (A0A672RW42)
  GDP-alpha-D-mannose = GDP-4-dehydro-alpha-D-rhamnose + H2O [RHEA:23820]

Not placed at a step:
Other members. Genes: LOC107602702 (A0A672JZC9), tsta3 (A0A672NJ13), ENSSGRG00000026821.1 (A0A672NJR8), LOC107556133 (A0A672R7M7), LOC107559101 (A0A672RA23)
